Beta-alanine biosynthesis in Sinosuthora webbiana

Class: Amino-acid biosynthesis. Proteins placed by automatic annotation (unreviewed entries).

Member: dihydropyrimidine dehydrogenase (NADP(+)) (EC 1.3.1.2). Genes: Dpyd (SINWEB_R05439, A0A7K4UC16)
  5,6-dihydrothymine + NADP(+) = thymine + NADPH + H(+) [RHEA:58284]
  5,6-dihydrouracil + NADP(+) = uracil + NADPH + H(+) [RHEA:18093]
